MapMan bin: Clade-specific metabolism > Brassicaceae > glucosinolate biosynthesis > methylthioalkylmalate isomerase heterodimer > small subunit
Species: Elaeis guineensis
Database: MapMan bin assignment (PLAZA 5.0)
Identifier: 30.1.1.3.2
Parent bin: Clade-specific metabolism > Brassicaceae > glucosinolate biosynthesis > methylthioalkylmalate isomerase heterodimer

Genes assigned to this bin (1):
- p5.00_sc00023_p0125
